A KEGG organism pathway
Organism: Pseudomyrmex gracilis (graceful twig ant) (Eukaryotes > Animals > Insects > Hymenoptera)
Derived from the reference map by orthology, which does not show that the pathway is active here.

Interactions and regulation (reference wiring, genes placed by orthology):
  Key: -> activation, -| inhibition, => induced expression, =| repressed expression, --- binding, -+- dissociation, ..> indirect effect, -/- lost interaction, ... state change.
  Mtl/Rac1/109854792 [RAC1] -> Pi3K92E/Pi3K21B
  Pi3K92E/Pi3K21B -> Akt (indirect effect)
  Akt -> Rel (indirect effect)
  Myd88 -> Fadd; the complex of pll + tub
  Fadd -> Dredd
  the complex of pll + tub -> Traf6
  Traf6 -> 109853437 [MAP3K7]
  109853437 [MAP3K7] -> IKKbeta; lic; 109859606 [MAP2K4]/109857214 [MAP2K7] (phosphorylation)
  IKKbeta phosphorylates 109853875 [NFKBIA]
  109853875 [NFKBIA] -| Rel
  109859606 [MAP2K4]/109857214 [MAP2K7] phosphorylates bsk
  bsk phosphorylates Jra
  lic phosphorylates 109859454 [P38]
  109859454 [P38] -> Jra
  Myd88 -> Traf6
  109854684 [MAP3K7IP1] --- Tab2; 109853437 [MAP3K7]
  IKKbeta -> Rel
  Traf6 -> 109853437 [MAP3K7]
  Dsor1 phosphorylates rl
  rl -> Jra
  Myd88 -> pll
  tub --- Traf6
  tub -> pll (phosphorylation)

Genes:
  Pi3K92E (109855345): phosphatidylinositol 4,5-bisphosphate 3-kinase catalytic subunit delta isoform [K00922; EC 2.7.1.153]
  Fadd (109864088): FAS-associated death domain protein [K02373]
  Rel (109852148): nuclear factor NF-kappa-B p105 subunit [K02580]
  Pi3K21B (109854747): phosphoinositide-3-kinase regulatory subunit alpha/beta/delta [K02649]
  Traf6 (109851970): TNF receptor-associated factor 6 [K03175; EC 2.3.2.27]
  Dsor1 (109856723): dual specificity mitogen-activated protein kinase kinase 1 [K04368; EC 2.7.12.2]
  rl (109859229): mitogen-activated protein kinase 1 [K04371; EC 2.7.11.24]
  109854792: ras-like GTP-binding protein RhoL isoform X1 [K04392]
  Mtl (109860501): ras-related C3 botulinum toxin substrate 1 [K04392]
  Rac1 (109860537): ras-related protein Rac1 [K04392]
  Dredd (109856665): caspase-8-like [K04398; EC 3.4.22.61]
  109854684: TAK1-binding protein 1 [K04403]
  Tab2 (109853511): TAK1-binding protein 2 [K04404]
  109853437: mitogen-activated protein kinase kinase kinase 7-like [K04427; EC 2.7.11.25]
  109859606: dual specificity mitogen-activated protein kinase kinase 4-like [K04430; EC 2.7.12.2]
  109857214: dual specificity mitogen-activated protein kinase kinase hemipterous-like [K04431; EC 2.7.12.2]
  lic (109853168): dual specificity mitogen-activated protein kinase kinase 6 isoform X1 [K04432; EC 2.7.12.2]
  bsk (109856677): stress-activated protein kinase JNK [K04440; EC 2.7.11.24]
  109859454: mitogen-activated protein kinase 14B-like isoform X1 [K04441; EC 2.7.11.24]
  Jra (109856529): transcription factor AP-1 [K04448]
  Akt (109856121): RAC-beta serine/threonine-protein kinase B [K04456; EC 2.7.11.1]
  Myd88 (109859222): myeloid differentiation primary response protein MyD88 [K04729]
  pll (109857111): serine/threonine-protein kinase pelle [K04730; EC 2.7.11.1]
  tub (109858712): uncharacterized protein LOC109858712 [K04733; EC 2.7.11.1]
  109853875: NF-kappa-B inhibitor alpha-like [K04734]
  109858578: toll-interacting protein-like [K05402]
  109853369: inhibitor of nuclear factor kappa-B kinase subunit epsilon-like isoform X1 [K05410; EC 2.7.11.10]
  IKKbeta (109861528): inhibitor of nuclear factor kappa-B kinase subunit alpha-like isoform X1 [K07209; EC 2.7.11.10]

The pathway described above: Toll-like receptor signaling pathway - Pseudomyrmex gracilis (graceful twig ant)
KEGG pathway pgc04620
Class: Organismal Systems > Immune system

Specific families of pattern recognition receptors are responsible for detecting microbial pathogens and generating innate immune responses. Toll-like receptors (TLRs) are membrane-bound receptors identified as homologs of Toll in Drosophila. Mammalian TLRs are expressed on innate immune cells, such as macrophages and dendritic cells, and respond to the membrane components of Gram-positive or Gram-negative bacteria. Pathogen recognition by TLRs provokes rapid activation of innate immunity by inducing production of proinflammatory cytokines and upregulation of costimulatory molecules. TLR signaling pathways are separated into two groups: a MyD88-dependent pathway that leads to the production of proinflammatory cytokines with quick activation of NF-{kappa}B and MAPK, and a MyD88-independent pathway associated with the induction of IFN-beta and IFN-inducible genes, and maturation of dendritic cells with slow activation of NF-{kappa}B and MAPK.
